One subsystem of EMBL GEMs Geobacter metallireducens GS 15, a genome-scale metabolic model of Geobacter metallireducens GS 15: 10 reactions and 13 genes.
The model file names no subsystems; reactions are grouped by the subsystem or pathway that their identifiers have in BiGG, VMH, KEGG or MetaCyc, so a group may be only a fragment of its pathway.

reaction | equation | compartment | EC | gene rule | PMID
Phosphoribosylpyrophosphate synthetase | ATP + Alpha-D-Ribose 5-phosphate <-> AMP + H+ + 5-Phospho-alpha-D-ribose 1-diphosphate | cytosol | 2.7.6.1 | WP_004512557.1 or WP_004514568.1 | -
ATP phosphoribosyltransferase | ATP + 5-Phospho-alpha-D-ribose 1-diphosphate -> Diphosphate + 1-(5-Phosphoribosyl)-ATP | cytosol | 2.4.2.17 | WP_004511946.1 or WP_004512355.1 | -
Phosphoribosyl-ATP pyrophosphatase | H2O + 1-(5-Phosphoribosyl)-ATP -> H+ + Diphosphate + 1-(5-Phosphoribosyl)-AMP | cytosol | 3.6.1.31 | WP_004511947.1 or WP_004512362.1 | -
Phosphoribosyl-AMP cyclohydrolase | H2O + 1-(5-Phosphoribosyl)-AMP -> 1-(5-Phosphoribosyl)-5-[(5-phosphoribosylamino)methylideneamino]imidazole-4-carboxamide | cytosol | 3.5.4.19 | WP_004511947.1 | -
1-(5-phosphoribosyl)-5-[(5-phosphoribosylamino)methylideneamino)imidazole-4-carboxamide isomerase | 1-(5-Phosphoribosyl)-5-[(5-phosphoribosylamino)methylideneamino]imidazole-4-carboxamide <-> 5-[(5-phospho-1-deoxyribulos-1-ylamino)methylideneamino]-1-(5-phosphoribosyl)imidazole-4-carboxamide | cytosol | 5.3.1.16 | WP_004512360.1 | -
Imidazole-glycerol-3-phosphate synthase | L-Glutamine + 5-[(5-phospho-1-deoxyribulos-1-ylamino)methylideneamino]-1-(5-phosphoribosyl)imidazole-4-carboxamide -> 5-Amino-1-(5-Phospho-D-ribosyl)imidazole-4-carboxamide + D-erythro-1-(Imidazol-4-yl)glycerol 3-phosphate + L-Glutamate + H+ | cytosol | 4.1.3.- | WP_004512359.1 and WP_004512361.1 | -
Imidazoleglycerol-phosphate dehydratase | D-erythro-1-(Imidazol-4-yl)glycerol 3-phosphate -> H2O + 3-(Imidazol-4-yl)-2-oxopropyl phosphate | cytosol | 4.2.1.19 | WP_004512358.1 | -
Histidinol-phosphate transaminase | L-Glutamate + 3-(Imidazol-4-yl)-2-oxopropyl phosphate -> 2-Oxoglutarate + L-Histidinol phosphate | cytosol | 2.6.1.9 | WP_004512357.1 | -
Histidinol-phosphatase | H2O + L-Histidinol phosphate -> L-Histidinol + Phosphate | cytosol | 3.1.3.15 | WP_011365711.1 | -
Histidinol dehydrogenase | H2O + L-Histidinol + 2 NAD+ -> 3 H+ + L-Histidine + 2 NADH | cytosol | 1.1.1.23 | WP_004512356.1 | -

Genes: WP_004511946.1, WP_004512355.1, WP_004512356.1, WP_011365711.1, WP_004512357.1, WP_004512359.1, WP_004512361.1, WP_004512358.1, WP_004511947.1, WP_004512362.1, WP_004512360.1, WP_004512557.1, WP_004514568.1

Subsystem: Histidine metabolism